Purine metabolism - Megasphaera stantonii
KEGG pathway meg00230
Organism: Megasphaera stantonii (Prokaryotes > Bacteria > other Bacillota > Megasphaera)
Genes are placed on KEGG's reference pathway by orthology. The organism may not use every step.
Class: Metabolism > Nucleotide metabolism

De novo purine biosynthesis, PRPP + glutamine => IMP (module M00048, partly present)
(1) 5-Phospho-alpha-D-ribose 1-diphosphate + L-Glutamine => 5-Phosphoribosylamine. 5-Phosphoribosylamine + Diphosphate + L-Glutamate <=> L-Glutamine + 5-Phospho-alpha-D-ribose 1-diphosphate + H2O (R01072, EC 2.4.2.14). Catalysed by amidophosphoribosyltransferase: DKB62_01655.
(2) 5-Phosphoribosylamine => 5'-Phosphoribosylglycinamide. ATP + 5-Phosphoribosylamine + Glycine <=> ADP + Orthophosphate + 5'-Phosphoribosylglycinamide (R04144, EC 6.3.4.13). Catalysed by phosphoribosylamine---glycine ligase: DKB62_01635.
(3) 5'-Phosphoribosylglycinamide => 5'-Phosphoribosyl-N-formylglycinamide. 10-Formyltetrahydrofolate + 5'-Phosphoribosylglycinamide <=> Tetrahydrofolate + 5'-Phosphoribosyl-N-formylglycinamide (R04325, EC 2.1.2.2). Catalysed by phosphoribosylglycinamide formyltransferase 1: DKB62_01645.
(4) 5'-Phosphoribosyl-N-formylglycinamide => 2-(Formamido)-N1-(5'-phosphoribosyl)acetamidine. ATP + 5'-Phosphoribosyl-N-formylglycinamide + L-Glutamine + H2O <=> ADP + Orthophosphate + 2-(Formamido)-N1-(5'-phosphoribosyl)acetamidine + L-Glutamate (R04463, EC 6.3.5.3). Catalysed by phosphoribosylformylglycinamidine synthase: DKB62_06170.
(5) 2-(Formamido)-N1-(5'-phosphoribosyl)acetamidine => Aminoimidazole ribotide. ATP + 2-(Formamido)-N1-(5'-phosphoribosyl)acetamidine <=> ADP + Orthophosphate + Aminoimidazole ribotide (R04208, EC 6.3.3.1). Catalysed by phosphoribosylformylglycinamidine cyclo-ligase: DKB62_01650.
(6) Aminoimidazole ribotide => 5-Carboxyamino-1-(5-phospho-D-ribosyl)imidazole. Reaction R07404. No gene is listed for this step.
(7) 5-Carboxyamino-1-(5-phospho-D-ribosyl)imidazole <=> 1-(5-Phospho-D-ribosyl)-5-amino-4-imidazolecarboxylate (R07405, EC 5.4.99.18). Catalysed by 5-(carboxyamino)imidazole ribonucleotide mutase: purE (DKB62_01660).
(8) 1-(5-Phospho-D-ribosyl)-5-amino-4-imidazolecarboxylate <=> 1-(5'-Phosphoribosyl)-5-amino-4-(N-succinocarboxamide)-imidazole. ATP + 1-(5-Phospho-D-ribosyl)-5-amino-4-imidazolecarboxylate + L-Aspartate <=> ADP + Orthophosphate + 1-(5'-Phosphoribosyl)-5-amino-4-(N-succinocarboxamide)-imidazole (R04591, EC 6.3.2.6). Catalysed by phosphoribosylaminoimidazole-succinocarboxamide synthase: DKB62_12310.
(9) 1-(5'-Phosphoribosyl)-5-amino-4-(N-succinocarboxamide)-imidazole <=> 1-(5'-Phosphoribosyl)-5-amino-4-imidazolecarboxamide. 1-(5'-Phosphoribosyl)-5-amino-4-(N-succinocarboxamide)-imidazole <=> Fumarate + 1-(5'-Phosphoribosyl)-5-amino-4-imidazolecarboxamide (R04559, EC 4.3.2.2). Catalysed by adenylosuccinate lyase: DKB62_05880.
(10) 1-(5'-Phosphoribosyl)-5-amino-4-imidazolecarboxamide => 1-(5'-Phosphoribosyl)-5-formamido-4-imidazolecarboxamide. 10-Formyltetrahydrofolate + 1-(5'-Phosphoribosyl)-5-amino-4-imidazolecarboxamide <=> Tetrahydrofolate + 1-(5'-Phosphoribosyl)-5-formamido-4-imidazolecarboxamide (R04560, EC 2.1.2.3). Catalysed by phosphoribosylaminoimidazolecarboxamide formyltransferase / IMP cyclohydrolase: DKB62_10535.
(11) 1-(5'-Phosphoribosyl)-5-formamido-4-imidazolecarboxamide <=> IMP. IMP + H2O <=> 1-(5'-Phosphoribosyl)-5-formamido-4-imidazolecarboxamide (R01127, EC 3.5.4.10). Catalysed by phosphoribosylaminoimidazolecarboxamide formyltransferase / IMP cyclohydrolase: DKB62_10535.

Guanine ribonucleotide biosynthesis, IMP => GDP,GTP (module M00050, partly present)
(1) IMP => Xanthosine 5'-phosphate. IMP + NAD+ + H2O <=> Xanthosine 5'-phosphate + NADH + H+ (R01130, EC 1.1.1.205). Catalysed by IMP dehydrogenase: DKB62_04545.
(2) Xanthosine 5'-phosphate => GMP. ATP + Xanthosine 5'-phosphate + Ammonia <=> AMP + Diphosphate + GMP (R01230, EC 6.3.5.2). Catalysed by GMP synthase (glutamine-hydrolysing): DKB62_10405. Alternatively: ATP + Xanthosine 5'-phosphate + L-Glutamine + H2O <=> AMP + Diphosphate + GMP + L-Glutamate (R01231, EC 6.3.5.2). Catalysed by GMP synthase (glutamine-hydrolysing): DKB62_10405.
(3) GMP <=> GDP. ATP + GMP <=> ADP + GDP (R00332, EC 2.7.4.8). Catalysed by guanylate kinase: DKB62_00360.
(4) GDP <=> GTP. Reaction R00330. No gene is listed for this step.

Adenine ribonucleotide degradation, AMP => Urate (module M00958, partly present)
(1) AMP => IMP. Reaction R00181. No gene is listed for this step.
(2) IMP => Inosine. IMP + H2O <=> Inosine + Orthophosphate (R01126, EC 3.1.3.5). Catalysed by 5'/3'-nucleotidase: surE (DKB62_04520); 5'-nucleotidase / UDP-sugar diphosphatase: DKB62_06260.
(3) From the substrate of step 1: AMP => Adenosine. AMP + H2O <=> Adenosine + Orthophosphate (R00183, EC 3.1.3.5). Catalysed by 5'/3'-nucleotidase: surE; 5'-nucleotidase / UDP-sugar diphosphatase: DKB62_06260.
(4) Adenosine => Inosine. Adenosine + H2O <=> Inosine + Ammonia (R01560, EC 3.5.4.4). Catalysed by purine-nucleoside/S-methyl-5'-thioadenosine phosphorylase / adenosine deaminase: DKB62_04815, pgeF (DKB62_00185).
(5) Inosine <=> Hypoxanthine. Inosine + Orthophosphate <=> Hypoxanthine + alpha-D-Ribose 1-phosphate (R01863, EC 2.4.2.1). Catalysed by purine-nucleoside phosphorylase: deoD (DKB62_10345); purine-nucleoside/S-methyl-5'-thioadenosine phosphorylase / adenosine deaminase: DKB62_04815, pgeF.
(6) Hypoxanthine => Xanthine. Reaction R01768 or R01769. No gene is listed for this step.
(7) Xanthine => Urate. Reaction R02103 or R02107. No gene is listed for this step.

Adenine ribonucleotide biosynthesis, IMP => ADP,ATP (module M00049, partly present)
(1) IMP => N6-(1,2-Dicarboxyethyl)-AMP. GTP + IMP + L-Aspartate <=> GDP + Orthophosphate + N6-(1,2-Dicarboxyethyl)-AMP (R01135, EC 6.3.4.4). Catalysed by adenylosuccinate synthase: DKB62_07045.
(2) N6-(1,2-Dicarboxyethyl)-AMP => AMP. N6-(1,2-Dicarboxyethyl)-AMP <=> Fumarate + AMP (R01083, EC 4.3.2.2). Catalysed by adenylosuccinate lyase: DKB62_05880.
(3) AMP <=> ADP. ATP + AMP <=> 2 ADP (R00127, EC 2.7.4.3). Catalysed by adenylate kinase: DKB62_03815.
(4) ADP <=> ATP. Reaction R00331. No gene is listed for this step.

Guanine ribonucleotide degradation, GMP => Urate (module M00959, partly present)
(1) GMP => Guanosine. GMP + H2O <=> Guanosine + Orthophosphate (R01227, EC 3.1.3.5). Catalysed by 5'/3'-nucleotidase: surE; 5'-nucleotidase / UDP-sugar diphosphatase: DKB62_06260.
(2) Guanosine <=> Guanine. Guanosine + Orthophosphate <=> Guanine + alpha-D-Ribose 1-phosphate (R02147, EC 2.4.2.1). Catalysed by purine-nucleoside phosphorylase: deoD; purine-nucleoside/S-methyl-5'-thioadenosine phosphorylase / adenosine deaminase: DKB62_04815, pgeF.
(3) Guanine => Xanthine. Guanine + H2O <=> Xanthine + Ammonia (R01676, EC 3.5.4.3). Catalysed by guanine deaminase: DKB62_10750.
(4) Xanthine => Urate. Reaction R02103 or R02107. No gene is listed for this step.

Further reactions
  D-Ribose 5-phosphate => 5-Phospho-alpha-D-ribose 1-diphosphate. ATP + D-Ribose 5-phosphate <=> AMP + 5-Phospho-alpha-D-ribose 1-diphosphate (R01049, EC 2.7.6.1). Catalysed by ribose-phosphate pyrophosphokinase: DKB62_05225.
  Hypoxanthine => IMP. IMP + Diphosphate <=> Hypoxanthine + 5-Phospho-alpha-D-ribose 1-diphosphate (R01132, EC 2.4.2.8). Catalysed by hypoxanthine phosphoribosyltransferase: hpt (DKB62_09465).
  Adenine <=> Deoxyadenosine. Deoxyadenosine + Orthophosphate <=> Adenine + 2-Deoxy-D-ribose 1-phosphate (R02557, EC 2.4.2.1). Catalysed by purine-nucleoside phosphorylase: deoD.
  dAMP <=> dADP. ATP + dAMP <=> ADP + dADP (R01547, EC 2.7.4.3). Catalysed by adenylate kinase: DKB62_03815.
  dAMP <=> Deoxyadenosine. dAMP + H2O <=> Deoxyadenosine + Orthophosphate (R02088, EC 3.1.3.5, 3.1.3.89). Catalysed by 5'/3'-nucleotidase: surE; 5'-deoxynucleotidase: DKB62_03040; 5'-nucleotidase / UDP-sugar diphosphatase: DKB62_06260.
  Deoxyinosine <=> Hypoxanthine. Deoxyinosine + Orthophosphate <=> Hypoxanthine + 2-Deoxy-D-ribose 1-phosphate (R02748, EC 2.4.2.1). Catalysed by purine-nucleoside phosphorylase: deoD.
  Adenosine <=> Adenine. Adenosine + Orthophosphate <=> Adenine + alpha-D-Ribose 1-phosphate (R01561, EC 2.4.2.1). Catalysed by purine-nucleoside phosphorylase: deoD; purine-nucleoside/S-methyl-5'-thioadenosine phosphorylase / adenosine deaminase: DKB62_04815, pgeF.
  Xanthine => Xanthosine 5'-phosphate. Xanthosine 5'-phosphate + Diphosphate <=> Xanthine + 5-Phospho-alpha-D-ribose 1-diphosphate (R02142, EC 2.4.2.22, 2.4.2.8). Catalysed by hypoxanthine phosphoribosyltransferase: hpt; xanthine phosphoribosyltransferase: DKB62_06175.
  Xanthosine 5'-phosphate => Xanthosine. Xanthosine 5'-phosphate + H2O <=> Xanthosine + Orthophosphate (R02719, EC 3.1.3.5). Catalysed by 5'/3'-nucleotidase: surE; 5'-nucleotidase / UDP-sugar diphosphatase: DKB62_06260.
  Xanthosine <=> Xanthine. Xanthosine + Orthophosphate <=> Xanthine + alpha-D-Ribose 1-phosphate (R02297, EC 2.4.2.1). Catalysed by purine-nucleoside phosphorylase: deoD.
  Allantoate => (S)-Ureidoglycine. Allantoate + H2O <=> (S)-Ureidoglycine + Ammonia + CO2 (R02423, EC 3.5.3.9). Catalysed by allantoate deiminase: DKB62_08180.
  ADP => dADP. dADP + Thioredoxin disulfide + H2O <=> Thioredoxin + ADP (R02017, EC 1.17.4.1). Catalysed by ribonucleoside-diphosphate reductase alpha chain: DKB62_08660.
  ATP => dATP. ATP + Formate <=> dATP + CO2 + H2O (R11634, EC 1.1.98.6). Catalysed by ribonucleoside-triphosphate reductase (formate): DKB62_03135.
  Guanine => GMP. GMP + Diphosphate <=> Guanine + 5-Phospho-alpha-D-ribose 1-diphosphate (R01229, EC 2.4.2.22, 2.4.2.8). Catalysed by hypoxanthine phosphoribosyltransferase: hpt; xanthine phosphoribosyltransferase: DKB62_06175.
  GDP => dGDP. dGDP + Thioredoxin disulfide + H2O <=> GDP + Thioredoxin (R02019, EC 1.17.4.1). Catalysed by ribonucleoside-diphosphate reductase alpha chain: DKB62_08660.
  dGTP => dGMP. dGTP + H2O <=> dGMP + Diphosphate (R01855, EC 3.6.1.-). Catalysed by XTP/dITP diphosphohydrolase: DKB62_00320.
  dGMP <=> Deoxyguanosine. dGMP + H2O <=> Deoxyguanosine + Orthophosphate (R01968, EC 3.1.3.5, 3.1.3.89). Catalysed by 5'/3'-nucleotidase: surE; 5'-deoxynucleotidase: DKB62_03040; 5'-nucleotidase / UDP-sugar diphosphatase: DKB62_06260.
  dGMP <=> dGDP. ATP + dGMP <=> ADP + dGDP (R02090, EC 2.7.4.8). Catalysed by guanylate kinase: DKB62_00360.
  N6-Succino-2-amino-2'-deoxyadenylate => dZMP. N6-Succino-2-amino-2'-deoxyadenylate <=> dZMP + Fumarate (R12851, EC 4.3.2.2). Catalysed by adenylosuccinate lyase: DKB62_05880.
  dZMP => dZDP. dZMP + ATP <=> dZDP + ADP (R12852, EC 2.7.4.8). Catalysed by guanylate kinase: DKB62_00360.
  Deoxyguanosine <=> Guanine. Deoxyguanosine + Orthophosphate <=> Guanine + 2-Deoxy-D-ribose 1-phosphate (R01969, EC 2.4.2.1). Catalysed by purine-nucleoside phosphorylase: deoD.
  dGTP => Deoxyguanosine. dGTP + H2O <=> Deoxyguanosine + Triphosphate (R01856, EC 3.1.5.1). Catalysed by dGTPase: DKB62_09675.
  GTP => Guanosine 3'-diphosphate 5'-triphosphate. ATP + GTP <=> AMP + Guanosine 3'-diphosphate 5'-triphosphate (R00429, EC 2.7.6.5). Catalysed by GTP diphosphokinase / guanosine-3',5'-bis(diphosphate) 3'-diphosphatase: DKB62_02635; GTP pyrophosphokinase: DKB62_05085.
  Guanosine 3'-diphosphate 5'-triphosphate <=> Guanosine 3',5'-bis(diphosphate). Guanosine 3'-diphosphate 5'-triphosphate + H2O <=> Guanosine 3',5'-bis(diphosphate) + Orthophosphate (R03409, EC 3.6.1.11, 3.6.1.40). Catalysed by exopolyphosphatase / guanosine-5'-triphosphate,3'-diphosphate pyrophosphatase: DKB62_00595, ppx (DKB62_00600), DKB62_09455.
  Guanosine 3',5'-bis(diphosphate) <=> GDP. Guanosine 3',5'-bis(diphosphate) + H2O <=> GDP + Diphosphate (R00336, EC 3.1.7.2). Catalysed by GTP diphosphokinase / guanosine-3',5'-bis(diphosphate) 3'-diphosphatase: DKB62_02635.
  GTP => dGTP. GTP + Formate <=> dGTP + CO2 + H2O (R11633, EC 1.1.98.6). Catalysed by ribonucleoside-triphosphate reductase (formate): DKB62_03135.
  ITP => IMP. ITP + H2O <=> IMP + Diphosphate (R00720, EC 3.6.1.66). Catalysed by XTP/dITP diphosphohydrolase: DKB62_00320.
  ADP-ribose => D-Ribose 5-phosphate. ADP-ribose + H2O <=> AMP + D-Ribose 5-phosphate (R01054, EC 3.6.1.13, 3.6.1.-). Catalysed by ADP-ribose diphosphatase: DKB62_11955.
  alpha-D-Ribose 1-phosphate <=> D-Ribose 5-phosphate (R01057, EC 5.4.2.2, 5.4.2.7). Catalysed by phosphoglucomutase: DKB62_01840; phosphopentomutase: DKB62_11960.
  XTP => Xanthosine 5'-phosphate. XTP + H2O <=> Xanthosine 5'-phosphate + Diphosphate (R02720, EC 3.6.1.66). Catalysed by XTP/dITP diphosphohydrolase: DKB62_00320.
  dITP => 2'-Deoxyinosine 5'-phosphate. dITP + H2O <=> 2'-Deoxyinosine 5'-phosphate + Diphosphate (R03531, EC 3.6.1.66). Catalysed by XTP/dITP diphosphohydrolase: DKB62_00320.
  3'-AMP => Adenosine. 3'-AMP + H2O <=> Adenosine + Orthophosphate (R01562, EC 3.1.3.6). Catalysed by 5'/3'-nucleotidase: surE.
  Guanosine 3'-phosphate => Guanosine. Guanosine 3'-phosphate + H2O <=> Guanosine + Orthophosphate (R02148, EC 3.1.3.6). Catalysed by 5'/3'-nucleotidase: surE.

Compounds on the reference map, across all species
ATP; ADP; CO2; Ammonia; AMP; GDP; Glycine; DNA; GTP; RNA; Glyoxylate; 3'-Phosphoadenylyl sulfate; Adenosine 3',5'-bisphosphate; Sulfate; L-Glutamine; ITP; Urea; IDP; D-Ribose 5-phosphate; 5-Phospho-alpha-D-ribose 1-diphosphate; IMP; dATP; GMP; Adenine; Carbamoyl phosphate; dADP; Oxalate; Adenosine; Adenylyl sulfate; Guanine; Hypoxanthine; dGTP; HCO3-; Inosine; ADP-ribose; Deoxyguanosine; dAMP; dGDP; dGMP; Urate; Xanthine; Guanosine; Allantoate; Deoxyadenosine; 3',5'-Cyclic AMP; (S)-Ureidoglycolate; alpha-D-Ribose 1-phosphate; Xanthosine 5'-phosphate; XTP; Oxalureate; 3',5'-Cyclic GMP; Guanosine 3',5'-bis(diphosphate); P1,P4-Bis(5'-adenosyl)tetraphosphate; P1,P4-Bis(5'-guanosyl) tetraphosphate; dIDP; dITP; 3'-AMP; Oxamate; Xanthosine; (S)-Ureidoglycine; (R)(-)-Allantoin; (S)-Allantoin; 2',3'-Cyclic AMP; N-Formiminoglycine; 5-Phosphoribosylamine; Aminoimidazole ribotide; Adenosine tetraphosphate; Inosine 5'-tetraphosphate; N6-(1,2-Dicarboxyethyl)-AMP; 5'-Phosphoribosylglycinamide; 5-Amino-4-imidazolecarboxyamide; 5'-Phosphoribosyl-N-formylglycinamide; P1,P4-Bis(5'-xanthosyl) tetraphosphate; Guanosine 3'-diphosphate 5'-triphosphate; 2-(Formamido)-N1-(5'-phosphoribosyl)acetamidine; 1-(5'-Phosphoribosyl)-5-amino-4-imidazolecarboxamide; 1-(5'-Phosphoribosyl)-5-formamido-4-imidazolecarboxamide; 1-(5-Phospho-D-ribosyl)-5-amino-4-imidazolecarboxylate; 1-(5'-Phosphoribosyl)-5-amino-4-(N-succinocarboxamide)-imidazole; 5-Aminoimidazole; Deoxyinosine; Urate-3-ribonucleoside; 5-Ureido-4-imidazole carboxylate; 5-Amino-4-imidazole carboxylate; Acetyl adenylate; Guanosine 3'-phosphate; 2',3'-Cyclic GMP; Imidazolone; 2'-Deoxyinosine 5'-phosphate; P1,P3-Bis(5'-adenosyl) triphosphate; 5'-Benzoylphosphoadenosine; 5'-Butyrylphosphoinosine; 5-Hydroxyisourate; 5-Hydroxy-2-oxo-4-ureido-2,5-dihydro-1H-imidazole-5-carboxylate; 5-Carboxyamino-1-(5-phospho-D-ribosyl)imidazole; N6-Succino-2-amino-2'-deoxyadenylate; dZMP; dZDP; dZTP; 8-Hydroxyadenine; 2,8-Dihydroxyadenine

Modules complete in this genome
  PRPP biosynthesis, ribose-5P => PRPP (M00005)

Related pathways
  Pentose phosphate pathway; Arginine biosynthesis; Alanine, aspartate and glutamate metabolism; Glycine, serine and threonine metabolism; Histidine metabolism; Glyoxylate and dicarboxylate metabolism; Thiamine metabolism; Riboflavin metabolism; Folate biosynthesis
